Butanoate metabolism in Laribacter hongkongensis HLHK9
Subsystem of AGORA2 Laribacter hongkongensis HLHK9, a genome-scale metabolic model of Laribacter hongkongensis HLHK9, version 2.01. It holds 7 reactions and 7 genes.
Reactions are grouped by the subsystem they have in other AGORA2 strains.

reaction | equation | compartment | EC | gene rule | PMID
HMGL: Hydroxymethylglutaryl-CoA lyase | Hydroxymethylglutaryl-CoA => Acetoacetate + Acetyl-CoA | cytoplasm | 4.1.3.4 | 557598.5.peg.1925 | -
PHPB2i: acetoacetyl-CoA reductase reversible | Acetoacetyl-CoA + H+ + NADPH => (S)-3-hydroxybutanoyl-CoA(4-) + NADP+ | cytoplasm | - | 557598.5.peg.206 | -
SSALxr: succinate-semialdehyde dehydrogenase (NAD), reversible | H2O + NAD+ + Succinic semialdehyde <=> 2 H+ + NADH + Succinate | cytoplasm | 1.2.1.16, 1.2.1.24 | 557598.5.peg.653 | -
SSALyr: succinate-semialdehyde dehydrogenase (NADP), reversible | H2O + NADP+ + Succinic semialdehyde <=> 2 H+ + NADPH + Succinate | cytoplasm | 1.2.1.16 | 557598.5.peg.653 or 557598.5.peg.2639 | -
ACOAD1: acyl-CoA dehydrogenase (butanoyl-CoA) | crotonoyl-CoA(4-) + H+ + NADH <=> Butanoyl-CoA + NAD+ | cytoplasm | 1.3.8.1 | 557598.5.peg.952 | -
ACOAD1fi: acyl-CoA dehydrogenase (butanoyl-CoA) | Butanoyl-CoA + FAD => crotonoyl-CoA(4-) + FADH2 | cytoplasm | - | 557598.5.peg.1922 | -
PBUTT: Phosphate butyryltransferase (EC 2.3.1.19) | Butanoyl-CoA + phosphate <=> Butanoyl phosphate + CoA | cytoplasm | 2.3.1.19 | 557598.5.peg.2298 | -